# Purine metabolism - Fructilactobacillus cliffordii
KEGG pathway fcli00230
Organism: Fructilactobacillus cliffordii (Prokaryotes > Bacteria > Bacilli > Fructilactobacillus)
Derived from the reference map by orthology, which does not show that the pathway is active here.
Class: Metabolism > Nucleotide metabolism

## De novo purine biosynthesis, PRPP + glutamine => IMP (module M00048, complete in this genome)
(1) 5-Phospho-alpha-D-ribose 1-diphosphate + L-Glutamine => 5-Phosphoribosylamine. 5-Phosphoribosylamine + Diphosphate + L-Glutamate <=> L-Glutamine + 5-Phospho-alpha-D-ribose 1-diphosphate + H2O (R01072, EC 2.4.2.14). Catalysed by amidophosphoribosyltransferase: purF (M3M38_05985).
(2) 5-Phosphoribosylamine => 5'-Phosphoribosylglycinamide. ATP + 5-Phosphoribosylamine + Glycine <=> ADP + Orthophosphate + 5'-Phosphoribosylglycinamide (R04144, EC 6.3.4.13). Catalysed by phosphoribosylamine---glycine ligase: purD (M3M38_06005).
(3) 5'-Phosphoribosylglycinamide => 5'-Phosphoribosyl-N-formylglycinamide. 10-Formyltetrahydrofolate + 5'-Phosphoribosylglycinamide <=> Tetrahydrofolate + 5'-Phosphoribosyl-N-formylglycinamide (R04325, EC 2.1.2.2). Catalysed by phosphoribosylglycinamide formyltransferase 1: purN (M3M38_05995).
(4) 5'-Phosphoribosyl-N-formylglycinamide => 2-(Formamido)-N1-(5'-phosphoribosyl)acetamidine. ATP + 5'-Phosphoribosyl-N-formylglycinamide + L-Glutamine + H2O <=> ADP + Orthophosphate + 2-(Formamido)-N1-(5'-phosphoribosyl)acetamidine + L-Glutamate (R04463, EC 6.3.5.3). Catalysed by phosphoribosylformylglycinamidine synthase subunit PurS: purS (M3M38_05970); phosphoribosylformylglycinamidine synthase subunit PurQ / glutaminase: purQ (M3M38_05975); phosphoribosylformylglycinamidine synthase subunit PurL: purL (M3M38_05980).
(5) 2-(Formamido)-N1-(5'-phosphoribosyl)acetamidine => Aminoimidazole ribotide. ATP + 2-(Formamido)-N1-(5'-phosphoribosyl)acetamidine <=> ADP + Orthophosphate + Aminoimidazole ribotide (R04208, EC 6.3.3.1). Catalysed by phosphoribosylformylglycinamidine cyclo-ligase: purM (M3M38_05990).
(6) Aminoimidazole ribotide => 5-Carboxyamino-1-(5-phospho-D-ribosyl)imidazole. ATP + Aminoimidazole ribotide + HCO3- <=> ADP + Orthophosphate + 5-Carboxyamino-1-(5-phospho-D-ribosyl)imidazole (R07404, EC 6.3.4.18). Catalysed by 5-(carboxyamino)imidazole ribonucleotide synthase: purK (M3M38_05960), M3M38_06330.
(7) 5-Carboxyamino-1-(5-phospho-D-ribosyl)imidazole <=> 1-(5-Phospho-D-ribosyl)-5-amino-4-imidazolecarboxylate (R07405, EC 5.4.99.18). Catalysed by 5-(carboxyamino)imidazole ribonucleotide mutase: purE (M3M38_05955).
(8) 1-(5-Phospho-D-ribosyl)-5-amino-4-imidazolecarboxylate <=> 1-(5'-Phosphoribosyl)-5-amino-4-(N-succinocarboxamide)-imidazole. ATP + 1-(5-Phospho-D-ribosyl)-5-amino-4-imidazolecarboxylate + L-Aspartate <=> ADP + Orthophosphate + 1-(5'-Phosphoribosyl)-5-amino-4-(N-succinocarboxamide)-imidazole (R04591, EC 6.3.2.6). Catalysed by phosphoribosylaminoimidazole-succinocarboxamide synthase: M3M38_05965.
(9) 1-(5'-Phosphoribosyl)-5-amino-4-(N-succinocarboxamide)-imidazole <=> 1-(5'-Phosphoribosyl)-5-amino-4-imidazolecarboxamide. 1-(5'-Phosphoribosyl)-5-amino-4-(N-succinocarboxamide)-imidazole <=> Fumarate + 1-(5'-Phosphoribosyl)-5-amino-4-imidazolecarboxamide (R04559, EC 4.3.2.2). Catalysed by adenylosuccinate lyase: purB (M3M38_03630).
(10) 1-(5'-Phosphoribosyl)-5-amino-4-imidazolecarboxamide => 1-(5'-Phosphoribosyl)-5-formamido-4-imidazolecarboxamide. 10-Formyltetrahydrofolate + 1-(5'-Phosphoribosyl)-5-amino-4-imidazolecarboxamide <=> Tetrahydrofolate + 1-(5'-Phosphoribosyl)-5-formamido-4-imidazolecarboxamide (R04560, EC 2.1.2.3). Catalysed by phosphoribosylaminoimidazolecarboxamide formyltransferase / IMP cyclohydrolase: purH (M3M38_06000).
(11) 1-(5'-Phosphoribosyl)-5-formamido-4-imidazolecarboxamide <=> IMP. IMP + H2O <=> 1-(5'-Phosphoribosyl)-5-formamido-4-imidazolecarboxamide (R01127, EC 3.5.4.10). Catalysed by phosphoribosylaminoimidazolecarboxamide formyltransferase / IMP cyclohydrolase: purH.

## Guanine ribonucleotide biosynthesis, IMP => GDP,GTP (module M00050, partly present)
(1) IMP => Xanthosine 5'-phosphate. IMP + NAD+ + H2O <=> Xanthosine 5'-phosphate + NADH + H+ (R01130, EC 1.1.1.205). Catalysed by IMP dehydrogenase: M3M38_03960.
(2) Xanthosine 5'-phosphate => GMP. ATP + Xanthosine 5'-phosphate + Ammonia <=> AMP + Diphosphate + GMP (R01230, EC 6.3.5.2). Catalysed by GMP synthase (glutamine-hydrolysing): guaA (M3M38_03965). Alternatively: ATP + Xanthosine 5'-phosphate + L-Glutamine + H2O <=> AMP + Diphosphate + GMP + L-Glutamate (R01231, EC 6.3.5.2). Catalysed by GMP synthase (glutamine-hydrolysing): guaA.
(3) GMP <=> GDP. ATP + GMP <=> ADP + GDP (R00332, EC 2.7.4.8). Catalysed by guanylate kinase: gmk (M3M38_01085), M3M38_05740.
(4) GDP <=> GTP. Reaction R00330. No gene is listed for this step.

## Adenine ribonucleotide biosynthesis, IMP => ADP,ATP (module M00049, partly present)
(1) IMP => N6-(1,2-Dicarboxyethyl)-AMP. GTP + IMP + L-Aspartate <=> GDP + Orthophosphate + N6-(1,2-Dicarboxyethyl)-AMP (R01135, EC 6.3.4.4). Catalysed by adenylosuccinate synthase: M3M38_03640.
(2) N6-(1,2-Dicarboxyethyl)-AMP => AMP. N6-(1,2-Dicarboxyethyl)-AMP <=> Fumarate + AMP (R01083, EC 4.3.2.2). Catalysed by adenylosuccinate lyase: purB.
(3) AMP <=> ADP. ATP + AMP <=> 2 ADP (R00127, EC 2.7.4.3). Catalysed by adenylate kinase: M3M38_06225.
(4) ADP <=> ATP. Reaction R00331. No gene is listed for this step.

## Further reactions
* Adenosine => Inosine. Adenosine + H2O <=> Inosine + Ammonia (R01560, EC 3.5.4.4). Catalysed by adenosine deaminase: add (M3M38_05725).
* D-Ribose 5-phosphate => 5-Phospho-alpha-D-ribose 1-diphosphate. ATP + D-Ribose 5-phosphate <=> AMP + 5-Phospho-alpha-D-ribose 1-diphosphate (R01049, EC 2.7.6.1). Catalysed by ribose-phosphate pyrophosphokinase: M3M38_03065, M3M38_07025.
* 1-(5'-Phosphoribosyl)-5-amino-4-imidazolecarboxamide <=> 5-Amino-4-imidazolecarboxyamide. 1-(5'-Phosphoribosyl)-5-amino-4-imidazolecarboxamide + Diphosphate <=> 5-Amino-4-imidazolecarboxyamide + 5-Phospho-alpha-D-ribose 1-diphosphate (R04378, EC 2.4.2.7). Catalysed by adenine phosphoribosyltransferase: M3M38_07210.
* Hypoxanthine => IMP. IMP + Diphosphate <=> Hypoxanthine + 5-Phospho-alpha-D-ribose 1-diphosphate (R01132, EC 2.4.2.8). Catalysed by hypoxanthine phosphoribosyltransferase: hpt (M3M38_02955).
* dAMP <=> dADP. ATP + dAMP <=> ADP + dADP (R01547, EC 2.7.4.3). Catalysed by adenylate kinase: M3M38_06225.
* Deoxyadenosine => Deoxyinosine. Deoxyadenosine + H2O <=> Deoxyinosine + Ammonia (R02556, EC 3.5.4.4). Catalysed by adenosine deaminase: add.
* AMP <=> Adenine. AMP + Diphosphate <=> Adenine + 5-Phospho-alpha-D-ribose 1-diphosphate (R00190, EC 2.4.2.7). Catalysed by adenine phosphoribosyltransferase: M3M38_07210.
* Xanthine => Xanthosine 5'-phosphate. Xanthosine 5'-phosphate + Diphosphate <=> Xanthine + 5-Phospho-alpha-D-ribose 1-diphosphate (R02142, EC 2.4.2.22, 2.4.2.8). Catalysed by hypoxanthine phosphoribosyltransferase: hpt; xanthine phosphoribosyltransferase: M3M38_06090.
* P1,P4-Bis(5'-adenosyl)tetraphosphate => ADP. P1,P4-Bis(5'-adenosyl)tetraphosphate + H2O <=> 2 ADP (R00125, EC 3.6.1.41). Catalysed by bis(5'-nucleosyl)-tetraphosphatase (symmetrical): yqeK (M3M38_01280).
* ADP => dADP. dADP + Thioredoxin disulfide + H2O <=> Thioredoxin + ADP (R02017, EC 1.17.4.1). Catalysed by ribonucleoside-diphosphate reductase alpha chain: nrdE (M3M38_02720); ribonucleoside-diphosphate reductase beta chain: nrdF (M3M38_02725).
* GMP => IMP. IMP + Ammonia + NADP+ <=> GMP + NADPH + H+ (R01134, EC 1.7.1.7). Catalysed by GMP reductase: M3M38_04365.
* Guanine => GMP. GMP + Diphosphate <=> Guanine + 5-Phospho-alpha-D-ribose 1-diphosphate (R01229, EC 2.4.2.22, 2.4.2.8). Catalysed by hypoxanthine phosphoribosyltransferase: hpt; xanthine phosphoribosyltransferase: M3M38_06090.
* GDP => dGDP. dGDP + Thioredoxin disulfide + H2O <=> GDP + Thioredoxin (R02019, EC 1.17.4.1). Catalysed by ribonucleoside-diphosphate reductase alpha chain: nrdE; ribonucleoside-diphosphate reductase beta chain: nrdF.
* dGTP => dGMP. dGTP + H2O <=> dGMP + Diphosphate (R01855, EC 3.6.1.-). Catalysed by XTP/dITP diphosphohydrolase: M3M38_01630.
* dGMP <=> dGDP. ATP + dGMP <=> ADP + dGDP (R02090, EC 2.7.4.8). Catalysed by guanylate kinase: gmk, M3M38_05740.
* N6-Succino-2-amino-2'-deoxyadenylate => dZMP. N6-Succino-2-amino-2'-deoxyadenylate <=> dZMP + Fumarate (R12851, EC 4.3.2.2). Catalysed by adenylosuccinate lyase: purB.
* dZMP => dZDP. dZMP + ATP <=> dZDP + ADP (R12852, EC 2.7.4.8). Catalysed by guanylate kinase: gmk, M3M38_05740.
* GTP => Guanosine 3'-diphosphate 5'-triphosphate. ATP + GTP <=> AMP + Guanosine 3'-diphosphate 5'-triphosphate (R00429, EC 2.7.6.5). Catalysed by GTP diphosphokinase / guanosine-3',5'-bis(diphosphate) 3'-diphosphatase: M3M38_00455; GTP pyrophosphokinase: M3M38_06855.
* Guanosine 3'-diphosphate 5'-triphosphate <=> Guanosine 3',5'-bis(diphosphate). Guanosine 3'-diphosphate 5'-triphosphate + H2O <=> Guanosine 3',5'-bis(diphosphate) + Orthophosphate (R03409, EC 3.6.1.11, 3.6.1.40). Catalysed by exopolyphosphatase / guanosine-5'-triphosphate,3'-diphosphate pyrophosphatase: M3M38_03140.
* Guanosine 3',5'-bis(diphosphate) <=> GDP. Guanosine 3',5'-bis(diphosphate) + H2O <=> GDP + Diphosphate (R00336, EC 3.1.7.2). Catalysed by GTP diphosphokinase / guanosine-3',5'-bis(diphosphate) 3'-diphosphatase: M3M38_00455.
* ITP => IMP. ITP + H2O <=> IMP + Diphosphate (R00720, EC 3.6.1.66). Catalysed by XTP/dITP diphosphohydrolase: M3M38_01630.
* ADP-ribose => D-Ribose 5-phosphate. ADP-ribose + H2O <=> AMP + D-Ribose 5-phosphate (R01054, EC 3.6.1.13, 3.6.1.-). Catalysed by ADP-ribose diphosphatase: M3M38_06975.
* alpha-D-Ribose 1-phosphate <=> D-Ribose 5-phosphate (R01057, EC 5.4.2.2). Catalysed by phosphoglucomutase: M3M38_03745.
* XTP => Xanthosine 5'-phosphate. XTP + H2O <=> Xanthosine 5'-phosphate + Diphosphate (R02720, EC 3.6.1.66). Catalysed by XTP/dITP diphosphohydrolase: M3M38_01630.
* dITP => 2'-Deoxyinosine 5'-phosphate. dITP + H2O <=> 2'-Deoxyinosine 5'-phosphate + Diphosphate (R03531, EC 3.6.1.66). Catalysed by XTP/dITP diphosphohydrolase: M3M38_01630.
* 2',3'-Cyclic AMP => 3'-AMP. 2',3'-Cyclic AMP + H2O <=> 3'-AMP (R03537, EC 3.1.4.16). Catalysed by 2',3'-cyclic-nucleotide 2'-phosphodiesterase / 3'-nucleotidase: M3M38_05190; 2',3'-cyclic-nucleotide 2'-phosphodiesterase: M3M38_01735.
* 3'-AMP => Adenosine. 3'-AMP + H2O <=> Adenosine + Orthophosphate (R01562, EC 3.1.3.6). Catalysed by 2',3'-cyclic-nucleotide 2'-phosphodiesterase / 3'-nucleotidase: M3M38_05190.
* 2',3'-Cyclic GMP => Guanosine 3'-phosphate. 2',3'-Cyclic GMP + H2O <=> Guanosine 3'-phosphate (R05135, EC 3.1.4.16). Catalysed by 2',3'-cyclic-nucleotide 2'-phosphodiesterase / 3'-nucleotidase: M3M38_05190; 2',3'-cyclic-nucleotide 2'-phosphodiesterase: M3M38_01735.
* Guanosine 3'-phosphate => Guanosine. Guanosine 3'-phosphate + H2O <=> Guanosine + Orthophosphate (R02148, EC 3.1.3.6). Catalysed by 2',3'-cyclic-nucleotide 2'-phosphodiesterase / 3'-nucleotidase: M3M38_05190.

## Modules complete in this genome
* De novo purine biosynthesis, PRPP + glutamine => IMP (M00048)
* PRPP biosynthesis, ribose-5P => PRPP (M00005)
